Organism: Mycolicibacterium poriferae. Proteins placed by automatic annotation (unreviewed entries).

Sub-pathway: (S)-tetrahydrodipicolinate from L-aspartate
Step 1 of 4: aspartate kinase (EC 2.7.2.4). Genes: ask (MPOR_01290, A0A6N4V4Q7)
  L-aspartate + ATP = 4-phospho-L-aspartate + ADP [RHEA:23776]
Step 2 of 4: aspartate-semialdehyde dehydrogenase (EC 1.2.1.11). Genes: asd (MPOR_01280, A0A6N4V0N2)
  L-aspartate 4-semialdehyde + phosphate + NADP(+) = 4-phospho-L-aspartate + NADPH + H(+) [RHEA:24284]
Step 3 of 4: 4-hydroxy-tetrahydrodipicolinate synthase (EC 4.3.3.7). Genes: dapA (MPOR_27040, A0A6N4VC78)
  L-aspartate 4-semialdehyde + pyruvate = (2S,4S)-4-hydroxy-2,3,4,5-tetrahydrodipicolinate + H2O + H(+) [RHEA:34171]
Step 4 of 4: 4-hydroxy-tetrahydrodipicolinate reductase (EC 1.17.1.8). Genes: dapB_3 (MPOR_26920, A0A6N4V7U3)
  (S)-2,3,4,5-tetrahydrodipicolinate + NADP(+) + H2O = (2S,4S)-4-hydroxy-2,3,4,5-tetrahydrodipicolinate + NADPH + H(+) [RHEA:35331]
  (S)-2,3,4,5-tetrahydrodipicolinate + NAD(+) + H2O = (2S,4S)-4-hydroxy-2,3,4,5-tetrahydrodipicolinate + NADH + H(+) [RHEA:35323]

Sub-pathway: LL-2,6-diaminopimelate from (S)-tetrahydrodipicolinate (succinylase route)
Step 1 of 3: 2,3,4,5-tetrahydropyridine-2,6-dicarboxylate N-succinyltransferase (EC 2.3.1.117). Genes: dapD (MPOR_45820, A0A6N4VD12)
  (S)-2,3,4,5-tetrahydrodipicolinate + succinyl-CoA + H2O = (S)-2-succinylamino-6-oxoheptanedioate + CoA [RHEA:17325]

Sub-pathway: DL-2,6-diaminopimelate from LL-2,6-diaminopimelate
Step 1 of 1: diaminopimelate epimerase (EC 5.1.1.7). Genes: dapF (MPOR_27380, A0A6N4V7N1)
  (2S,6S)-2,6-diaminopimelate = meso-2,6-diaminopimelate [RHEA:15393]

Sub-pathway: L-lysine from DL-2,6-diaminopimelate
Step 1 of 1: diaminopimelate decarboxylase (EC 4.1.1.20). Genes: lysA (MPOR_44450, A0A6N4VG31)
  meso-2,6-diaminopimelate + H(+) = L-lysine + CO2 [RHEA:15101]

Pathway: L-lysine biosynthesis via DAP pathway (amino-acid biosynthesis) in Mycolicibacterium poriferae.
